A KEGG organism pathway
Organism: Alkalibacterium sp. f15 (Prokaryotes > Bacteria > Bacilli > Alkalibacterium)
Genes are placed on KEGG's reference pathway by orthology. The organism may not use every step.
Only part of this genome's gene assignments is listed here.

Interactions and regulation (reference wiring, genes placed by orthology):
* Key: -> activation, -| inhibition, => induced expression, =| repressed expression, --- binding, -+- dissociation, ..> indirect effect, -/- lost interaction, ... state change.
* D-Ribose -> ACO1PF_10670 [rbsB]

Genes:
* fliM (ACO1PF_11120): flagellar motor switch protein FliM [K02416]
* ACO1PF_11100: chemotaxis protein CheW [K03407; EC 2.7.13.3]
* ACO1PF_10670: sugar ABC transporter substrate-binding protein [K10439]

The pathway described above: Bacterial chemotaxis - Alkalibacterium sp. f15
KEGG pathway alkf02030
Class: Cellular Processes > Cell motility
